Choline biosynthesis III

Organism: Nelumbo nucifera
Source: Plant Reactome R-NNU-1119276; GO: choline biosynthetic process (GO:0042425)

Inferred computationally, by protein orthology, from the curated rice pathway; names of forms and residue numbers follow that pathway's proteins.

Parent pathway: Fatty acid and lipid metabolism

Steps in order:

Step 1. phosphoryl-choline+CTP->CDP-choline+diphosphate
ChoP + CTP => CDP-Cho + PPi
Takes place in: cytosol
Enzyme or catalyst: Homologues of choline-phosphate cytidylyltransferase, choline-phosphate cytidylyltransferase activity (EC 2.7.7.15)
Where:
  ChoP = phosphocholine
  CDP-Cho = CDP-choline
  Homologues of choline-phosphate cytidylyltransferase = any of NNU_24215-RA, NNU_01545-RA, NNU_00720-RA
Follows, from another pathway: Choline biosynthesis I
Followed by: step 2

Step 2. CDP-choline+1,2-diacylglycerol->phosphatidylcholine+CMP
DAG + CDP-Cho => PC + CMP
Takes place in: cytosol
Enzyme or catalyst: NNU_04354-RA, diacylglycerol cholinephosphotransferase activity (EC 2.7.8.2)
Where:
  DAG = 1,2-diacyl-sn-glycerol
  PC = 1,2-diacyl-sn-glycero-3-phosphocholine
  CMP = cytidine 5'-monophosphate(2-)
Followed by: step 3

Step 3. phosphatidylcholine+H2O->choline+1,2-diacylglycerol-3-phosphate
PC [cytosol] + H2O => PA [cytosol] + Cho [cytosol]
Enzyme or catalyst: phospholipase D [cytosol], D-type glycerophospholipase activity (EC 3.1.4.4)
Where:
  PA = phosphatidate(2-)
  Cho = choline
  phospholipase D = any of Homologues of phospholipase D
  Homologues of phospholipase D = any of NNU_26567-RA, NNU_08833-RA, NNU_23915-RA, NNU_18491-RA

Genes (10): NNU_00720-RA, NNU_01545-RA, NNU_04354-RA, NNU_08833-RA, NNU_18491-RA, NNU_21667-RA, NNU_23915-RA, NNU_24215-RA, NNU_26401-RA, NNU_26567-RA